A KEGG organism pathway
Organism: Enoplosus armatus (old wife) (Eukaryotes > Animals > Fishes > other Teleostei)
The steps and any description are KEGG's general ones. This genome's genes are matched to them by orthology.
Only part of this genome's gene assignments is listed here.

[Genes]
pold1 (139300137): DNA polymerase delta subunit 1 [K02327; EC 2.7.7.7]
pold2 (139283634): DNA polymerase delta subunit 2 [K02328]
ssbp1 (139304810): single-strand DNA-binding protein [K03111]
pold3 (139296778): DNA polymerase delta subunit 3 [K03504]
pold4 (139299248): DNA polymerase delta subunit 4 [K03505]
pcna (139283912): proliferating cell nuclear antigen [K04802]
rpa1 (139285218): replication factor A1 [K07466]
139295161: replication factor A1 [K07466]
mlh1 (139293899): DNA mismatch repair protein MLH1 [K08734]
msh2 (139302989): DNA mismatch repair protein MSH2 [K08735]
msh3 (139284404): DNA mismatch repair protein MSH3 [K08736]
msh6 (139293893): DNA mismatch repair protein MSH6 [K08737]
mlh3 (139297894): DNA mismatch repair protein MLH3 [K08739]
rpa3 (139298768): replication factor A3 [K10740]
lig1 (139296377): DNA ligase 1 [K10747; EC 6.5.1.1, 6.5.1.6, 6.5.1.7]
rfc1 (139290472): replication factor C subunit 1 [K10754]
rfc4 (139287980): replication factor C subunit 2/4 [K10755]
rfc2 (139289074): replication factor C subunit 2/4 [K10755]
rfc5 (139284179): replication factor C subunit 3/5 [K10756]
rfc3 (139295390): replication factor C subunit 3/5 [K10756]

This pathway is Mismatch repair - Enoplosus armatus (old wife).
KEGG pathway earm03430
Class: Genetic Information Processing > Replication and repair
